# Glycerolipid metabolism - Moellerella wisconsensis
KEGG pathway mwi00561
Organism: Moellerella wisconsensis (Prokaryotes > Bacteria > Enterobacteria > Moellerella)
Projected from a reference pathway through KEGG orthologs, so not all of it need apply to this organism.
Class: Metabolism > Lipid metabolism

## Reactions
sn-Glycerol 3-phosphate => 1-Acyl-sn-glycerol 3-phosphate. sn-Glycerol 3-phosphate + Acyl-CoA <=> 1-Acyl-sn-glycerol 3-phosphate + CoA (R00851, EC 2.3.1.15). Catalysed by glycerol-3-phosphate O-acyltransferase: plsB (MNY66_14050).
1-Acyl-sn-glycerol 3-phosphate => Phosphatidate. Phosphatidate + CoA <=> 1-Acyl-sn-glycerol 3-phosphate + Acyl-CoA (R02241, EC 2.3.1.51). Catalysed by 1-acyl-sn-glycerol-3-phosphate acyltransferase: MNY66_02475.
Glycerol => sn-Glycerol 3-phosphate. ATP + Glycerol <=> ADP + sn-Glycerol 3-phosphate (R00847, EC 2.7.1.30). Catalysed by glycerol kinase: glpK (MNY66_15385).
Acyl phosphate + sn-Glycerol 3-phosphate => 1-Acyl-sn-glycerol 3-phosphate. Acyl phosphate + sn-Glycerol 3-phosphate <=> 1-Acyl-sn-glycerol 3-phosphate + Orthophosphate (R12241, EC 2.3.1.275). Catalysed by acyl phosphate:glycerol-3-phosphate acyltransferase: plsY (MNY66_02380).
1,2-Diacyl-sn-glycerol => Phosphatidate. ATP + 1,2-Diacyl-sn-glycerol <=> ADP + Phosphatidate (R02240, EC 2.7.1.107). Catalysed by diacylglycerol kinase (ATP): MNY66_14045.
Digalactosyl-diacylglycerol => 1,2-Diacyl-3-beta-D-galactosyl-sn-glycerol. Digalactosyl-diacylglycerol + H2O <=> 1,2-Diacyl-3-beta-D-galactosyl-sn-glycerol + D-Galactose (R04470, EC 3.2.1.22). Catalysed by alpha-galactosidase: MNY66_10265.
Glycerone => Glycerone phosphate. Phosphoenolpyruvate + Glycerone <=> Pyruvate + Glycerone phosphate (R01012, EC 2.7.1.121). Catalysed by phosphoenolpyruvate---glycerone phosphotransferase subunit DhaK: dhaK (MNY66_01905); phosphoenolpyruvate---glycerone phosphotransferase subunit DhaL: dhaL (MNY66_01900); phosphoenolpyruvate---glycerone phosphotransferase subunit DhaM: MNY66_12605.
D-Glycerate => 2-Phospho-D-glycerate. D-Glycerate + ATP <=> 2-Phospho-D-glycerate + ADP (R08572, EC 2.7.1.165). Catalysed by glycerate 2-kinase: MNY66_12640.
Glycerol <=> D-Glyceraldehyde. Glycerol + NADP+ <=> D-Glyceraldehyde + NADPH + H+ (R01041, EC 1.1.1.2). Catalysed by alcohol dehydrogenase (NADP+): MNY66_06405.
Acyl-[acyl-carrier protein] => Acyl phosphate. Acyl-[acyl-carrier protein] + Orthophosphate <=> Acyl phosphate + Acyl-carrier protein (R12240, EC 2.3.1.274). Catalysed by phosphate acyltransferase: plsX (MNY66_09415).
